MapMan bin: Multi-process regulation > Programmed Cell Death (PCD) system
Species: Pisum sativum
Database: MapMan bin assignment (PLAZA 5.0)
Identifier: 27.2
Parent bin: Multi-process regulation
Child terms with annotated genes: Multi-process regulation > Programmed Cell Death (PCD) system > PCD regulatory protein (LSD/LOL) (4); Multi-process regulation > Programmed Cell Death (PCD) system > PCD regulatory factor (ILP) (3); Multi-process regulation > Programmed Cell Death (PCD) system > PCD regulatory protein (CAD1) (2); Multi-process regulation > Programmed Cell Death (PCD) system > PCD regulatory protein (NSL1) (1); Multi-process regulation > Programmed Cell Death (PCD) system > LSD-interacting PCD regulatory protein (GILP) (1); Multi-process regulation > Programmed Cell Death (PCD) system > PCD suppressor (BI-1) (2); Multi-process regulation > Programmed Cell Death (PCD) system > vacuole-mediated cell death (13); Multi-process regulation > Programmed Cell Death (PCD) system > PCD suppressor (BON) (3); Multi-process regulation > Programmed Cell Death (PCD) system > BON-interacting PCD co-suppressor (BAP) (7); Multi-process regulation > Programmed Cell Death (PCD) system > PCD suppressor protein kinase (ADI3) (2); Multi-process regulation > Programmed Cell Death (PCD) system > PCD regulatory factor (PDCD5) (1); Multi-process regulation > Programmed Cell Death (PCD) system > CPR5-CKI signalling pathway (2)

Multi-process regulation > Programmed Cell Death (PCD) system > PCD regulatory protein (LSD/LOL) (4):
Psat1g019560, Psat4g078920, Psat7g060840, Psat7g113680

Multi-process regulation > Programmed Cell Death (PCD) system > PCD regulatory factor (ILP) (3):
Psat4g046640 Psat1g002000 Psat7g134600

Multi-process regulation > Programmed Cell Death (PCD) system > PCD regulatory protein (CAD1) (2):
- Psat7g229520
- Psat1g193360

Multi-process regulation > Programmed Cell Death (PCD) system > PCD regulatory protein (NSL1) (1):
Psat7g115720

Multi-process regulation > Programmed Cell Death (PCD) system > LSD-interacting PCD regulatory protein (GILP) (1):
- Psat3g208320

Multi-process regulation > Programmed Cell Death (PCD) system > PCD suppressor (BI-1) (2):
Psat2g176040 Psat4g075160

Multi-process regulation > Programmed Cell Death (PCD) system > vacuole-mediated cell death (13):
Psat0s11g0080 Psat0s11g0160 Psat1g216120 Psat1g216200 Psat1g216240 Psat3g083680 Psat3g153240 Psat3g155760 Psat3g161720 Psat4g069320 Psat5g036480 Psat6g018800 Psat7g099040

Multi-process regulation > Programmed Cell Death (PCD) system > PCD suppressor (BON) (3):
Psat3g009160, Psat3g009200, Psat7g039480

Multi-process regulation > Programmed Cell Death (PCD) system > BON-interacting PCD co-suppressor (BAP) (7):
- Psat0s2294g0040
- Psat3g112560
- Psat4g152560
- Psat4g152600
- Psat4g201480
- Psat4g201520
- Psat4g201600

Multi-process regulation > Programmed Cell Death (PCD) system > PCD suppressor protein kinase (ADI3) (2):
- Psat3g098960
- Psat4g224920

Multi-process regulation > Programmed Cell Death (PCD) system > PCD regulatory factor (PDCD5) (1):
- Psat7g091480

Multi-process regulation > Programmed Cell Death (PCD) system > CPR5-CKI signalling pathway (2):
Psat5g067160, Psat7g052040
